Cofactor and Prosthetic Group Biosynthesis in Aureimonas phyllosphaerae L9 753 KACC 16231 DSM 25026
Subsystem of EMBL GEMs Aureimonas phyllosphaerae L9 753 KACC 16231 DSM 25026, a genome-scale metabolic model of Aureimonas phyllosphaerae L9 753 KACC 16231 DSM 25026. It holds 125 reactions and 102 genes.
The model file names no subsystems; reactions are grouped by the subsystem or pathway that their identifiers have in BiGG, VMH, KEGG or MetaCyc, so a group may be only a fragment of its pathway.

1. 4-amino-4-deoxychorismate synthase, EC 2.6.1.85
   Chorismate + L-Glutamine -> 4-amino-4-deoxychorismate + L-Glutamate  (cytosol)
   Genes: WP_090965810.1 and WP_090965812.1

2. 4-aminobenzoate synthase, EC 4.1.3.38
   4-amino-4-deoxychorismate -> 4-Aminobenzoate + H+ + Pyruvate  (cytosol)
   Genes: WP_090959864.1

3. Dihydropteroate synthase, EC 2.5.1.15
   4-Aminobenzoate + 6-hydroxymethyl-dihydropterin pyrophosphate -> Dihydropteroate + Diphosphate  (cytosol)
   Genes: WP_090959683.1

4. Dihydrofolate synthase, EC 6.3.2.17
   ATP + Dihydropteroate + L-Glutamate -> ADP + 7,8-Dihydrofolate + H+ + Phosphate  (cytosol)
   Genes: WP_090959683.1 or WP_090963900.1

5. Dihydrofolate reductase, EC 1.5.1.3
   7,8-Dihydrofolate + H+ + NADPH <-> NADP+ + 5,6,7,8-Tetrahydrofolate  (cytosol)
   Genes: WP_090962260.1

6. Gamma-glutamylcysteine synthetase, EC 6.3.2.2
   ATP + L-Cysteine + L-Glutamate -> ADP + Gamma-L-Glutamyl-L-cysteine + H+ + Phosphate  (cytosol)

7. Glutathione synthetase, EC 6.3.2.3
   ATP + Gamma-L-Glutamyl-L-cysteine + Glycine -> ADP + Reduced glutathione + H+ + Phosphate  (cytosol)
   Genes: WP_090962095.1

8. Formaldehyde glutathione ligase (spontaneous), EC 4.4.1.22
   Formaldehyde + Reduced glutathione <-> Hydroxymethylglutathione  (cytosol)
   Genes: none (spontaneous)

9. Formaldehyde dehydrogenase, EC 1.1.1, 1.1.1.284
   Hydroxymethylglutathione + NAD+ <-> S-Formylglutathione + H+ + NADH  (cytosol)
   Genes: WP_090965783.1

10. S-Formylglutathione hydralase, EC 3.1.2.12
   S-Formylglutathione + H2O -> Formate + Reduced glutathione + H+  (cytosol)
   Genes: WP_090965781.1

11. Glutathione oxidoreductase, EC 1.8.1.7
   Oxidized glutathione + H+ + NADPH <-> 2 Reduced glutathione + NADP+  (cytosol)
   Genes: WP_090959728.1

12. Glutamyl-tRNA synthetase, EC 6.1.1.24
   ATP + L-Glutamate + TRNA (Glu) -> AMP + L-Glutamyl-tRNA(Glu) + Diphosphate  (cytosol)
   Genes: WP_090959715.1 or WP_090964506.1

13. Glutamyl-tRNA reductase, EC 1.2.1.70
   L-Glutamyl-tRNA(Glu) + H+ + NADPH -> L-Glutamate 1-semialdehyde + NADP+ + TRNA (Glu)  (cytosol)

14. Glutamate-1-semialdehyde aminotransferase, EC 5.4.3.8
   L-Glutamate 1-semialdehyde <-> 5-Amino-4-oxopentanoate  (cytosol)

15. Porphobilinogen synthase, EC 4.2.1.24
   2 5-Amino-4-oxopentanoate -> H+ + 2 H2O + Porphobilinogen  (cytosol)
   Genes: WP_090959785.1

16. Hydroxymethylbilane synthase, EC 4.3.1.8
   H2O + 4 Porphobilinogen -> Hydroxymethylbilane + 4 Ammonium  (cytosol)
   Genes: WP_090963541.1

17. Uroporphyrinogen-III synthase, EC 4.2.1.75
   Hydroxymethylbilane -> H2O + Uroporphyrinogen III  (cytosol)

18. Uroporphyrinogen methyltransferase, EC 2.1.1.107
   2 S-Adenosyl-L-methionine + Uroporphyrinogen III -> 2 S-Adenosyl-L-homocysteine + Dihydrosirohydrochlorin + H+  (cytosol)
   Genes: WP_090962879.1

19. Sirohydrochlorin dehydrogenase (NAD), EC 1.3.1.76
   Dihydrosirohydrochlorin + NAD+ -> H+ + NADH + Sirohydrochlorin  (cytosol)
   Genes: WP_090962879.1

20. Sirohydrochlorin ferrochelatase, EC 4.99.1.4
   Fe2+ + Sirohydrochlorin -> 3 H+ + Siroheme  (cytosol)
   Genes: WP_090962879.1

21. Uroporphyrinogen decarboxylase (uroporphyrinogen III), EC 4.1.1.37
   4 H+ + Uroporphyrinogen III -> 4 CO2 + Coproporphyrinogen III  (cytosol)
   Genes: WP_090965101.1

22. Coproporphyrinogen oxidase (O2 required), EC 1.3.3.3
   Coproporphyrinogen III + 2 H+ + O2 -> 2 CO2 + 2 H2O + Protoporphyrinogen IX  (cytosol)
   Genes: WP_090961070.1

23. Protoporphyrinogen oxidase (aerobic), EC 1.3.3.4
   1.5 O2 + Protoporphyrinogen IX -> 3 H2O + Protoporphyrin  (cytosol)
   Genes: WP_090963611.1 or WP_090965103.1

24. Ferrochelatase, EC 4.99.1.1
   Fe2+ + Protoporphyrin -> 2 H+ + Protoheme  (cytosol)
   Genes: WP_090961801.1

25. Heme O synthase, EC 2.5.1.-
   Farnesyl diphosphate + H2O + Protoheme -> Heme O + Diphosphate  (cytosol)
   Genes: WP_090960129.1

26. Oxygen Independent coproporphyrinogen-III oxidase, EC 1.3.99.22
   2 S-Adenosyl-L-methionine + Coproporphyrinogen III -> 2 CO2 + 2 5'-Deoxyadenosine + 2 L-Methionine + Protoporphyrinogen IX  (cytosol)
   Genes: WP_090962111.1

27. 5'-deoxyadenosine nuclosidase
   5'-Deoxyadenosine + H2O -> 5'-deoxyribose + Adenine  (cytosol)

28. O-Phospho-4-hydroxy-L-threonine:2-oxoglutarate aminotransferase, EC 2.6.1.52
   L-Glutamate + 2-Oxo-3-hydroxy-4-phosphobutanoate <-> 2-Oxoglutarate + O-Phospho-4-hydroxy-L-threonine  (cytosol)

29. 4-Hydroxy-L-threonine synthase, EC 4.2.3.1
   H2O + O-Phospho-4-hydroxy-L-threonine -> 4-Hydroxy-L-threonine + Phosphate  (cytosol)
   Genes: WP_090960091.1

30. Pyridoxine 5'-phosphate synthase
   1-deoxy-D-xylulose 5-phosphate + NAD+ + O-Phospho-4-hydroxy-L-threonine -> CO2 + H+ + 2 H2O + NADH + Pyridoxine 5'-phosphate + Phosphate  (cytosol)
   Genes: (WP_090959853.1 and WP_090962282.1) or (WP_090960860.1 and WP_090962282.1)

31. Pyridoxine 5'-phosphate oxidase, EC 1.4.3.5
   O2 + Pyridoxine 5'-phosphate -> Hydrogen peroxide + Pyridoxal 5'-phosphate  (cytosol)
   Genes: WP_090960135.1

32. D-alanine transaminase
   D-Alanine + Pyridoxal 5'-phosphate -> Pyridoxamine 5'-phosphate + Pyruvate  (cytosol)
   Genes: WP_090959779.1

33. Hypothetical enyme, EC 3.1.3.74
   H2O + Pyridoxamine 5'-phosphate -> Phosphate + Pyridoxamine  (cytosol)

34. Pyridoxamine kinase, EC 2.7.1.35
   ATP + Pyridoxamine -> ADP + H+ + Pyridoxamine 5'-phosphate  (cytosol)
   Genes: WP_090965160.1

35. Pyridoxamine 5'-phosphate oxidase, EC 1.4.3.5
   H2O + O2 + Pyridoxamine 5'-phosphate -> Hydrogen peroxide + Ammonium + Pyridoxal 5'-phosphate  (cytosol)
   Genes: WP_090960135.1

36. Alanine transaminase
   L-Alanine + Pyridoxal 5'-phosphate -> Pyridoxamine 5'-phosphate + Pyruvate  (cytosol)
   Genes: WP_090959779.1

37. Pyridoxal 5-phosphate phosphatase, EC 3.1.3.74
   H2O + Pyridoxal 5'-phosphate -> Phosphate + Pyridoxal  (cytosol)
   Genes: WP_090962662.1 or WP_090965160.1

38. Pyridoxal kinase, EC 2.7.1.35
   ATP + Pyridoxal -> ADP + H+ + Pyridoxal 5'-phosphate  (cytosol)
   Genes: WP_090965160.1

39. Pyridoxine 5-phosphate phosphatase, EC 3.1.3.74
   H2O + Pyridoxine 5'-phosphate -> Phosphate + Pyridoxine  (cytosol)
   Genes: WP_090962662.1 or WP_090965160.1

40. Pyridoxine kinase, EC 2.7.1.35
   ATP + Pyridoxine -> ADP + H+ + Pyridoxine 5'-phosphate  (cytosol)
   Genes: WP_090965160.1

41. S-adenosylmethione:2-demthylmenaquinole methyltransferase (menaquinone 8), EC 2.1.1.163
   2-Demethylmenaquinol 8 + S-Adenosyl-L-methionine -> S-Adenosyl-L-homocysteine + H+ + Menaquinol 8  (cytosol)
   Genes: WP_090963764.1

42. Biotin synthase, EC 2.8.1.6
   Dethiobiotin + 2 Sulfur <-> Biotin + Hydrogen sulfide  (cytosol)

43. Cyclic pyranopterin monophosphate synthase, EC 4.1.99.18
   GTP + H2O -> Cyclic pyranopterin monophosphate + Diphosphate  (cytosol)
   Genes: WP_090960273.1 and WP_090964514.1

44. Molybdopterin synthase
   Cyclic pyranopterin monophosphate + Cu2+ + 2 MoaD Protein with thiocarboxylate -> 5 H+ + 2 MoaD Protein with carboxylate + Molybdopterin  (cytosol)

45. Molybdopterin synthase sulfurylase
   ATP + H+ + MoaD Protein with carboxylate -> MoaD Protein with bound AMP + Diphosphate  (cytosol)

46. MoaD sulfuration (nadh, assumed)
   IscS with bound sulfur + MoaD Protein with bound AMP + NADH -> AMP + IscS sulfur acceptor protein + MoaD Protein with thiocarboxylate + NAD+  (cytosol)

47. ISC Cysteine desulfuration
   L-Cysteine + IscS sulfur acceptor protein -> L-Alanine + IscS with bound sulfur  (cytosol)
   Genes: WP_090959276.1

48. Molybdopterin adenylyltransferase, EC 2.7.7.75
   ATP + H+ + Molybdopterin -> Adenylated molybdopterin + Diphosphate  (cytosol)
   Genes: WP_090958536.1

49. Bis-molybdenum cofactor synthase
   Molybdenum cofactor + Adenylated molybdopterin -> AMP + Bis-molybdenum cofactor + Cu2+  (cytosol)
   Genes: WP_090964512.1

50. Bis-molybdopterin guanine dinucleotide synthase (single GDP)
   Bis-molybdenum cofactor + GTP + H+ -> Bis-molybdopterin mono-guanine dinucleotide + Diphosphate  (cytosol)
   Genes: WP_090960282.1 or WP_090965756.1

51. Bis-molybdopterin guanine dinucleotide synthase
   Bis-molybdopterin mono-guanine dinucleotide + GTP + H+ -> Bis-molybdopterin guanine dinucleotide + Diphosphate  (cytosol)
   Genes: WP_090960282.1 or WP_090965756.1

52. Molybdenum cofactor synthase
   2 H+ + Molybdate + Adenylated molybdopterin -> AMP + Cu2+ + H2O + Molybdenum cofactor  (cytosol)
   Genes: WP_090964512.1

53. 3,4-Dihydroxy-2-butanone-4-phosphate synthase, EC 4.1.99.12
   D-Ribulose 5-phosphate -> 3,4-dihydroxy-2-butanone 4-phosphate + Formate + H+  (cytosol)
   Genes: WP_090963640.1

54. Riboflavin synthase, EC 2.5.1.78
   4-(1-D-Ribitylamino)-5-aminouracil + 3,4-dihydroxy-2-butanone 4-phosphate -> 6,7-Dimethyl-8-(1-D-ribityl)lumazine + 2 H2O + Phosphate  (cytosol)
   Genes: WP_090959771.1

55. Riboflavin synthase, EC 2.5.1.9
   2 6,7-Dimethyl-8-(1-D-ribityl)lumazine -> 4-(1-D-Ribitylamino)-5-aminouracil + Riboflavin  (cytosol)
   Genes: WP_090959771.1 or WP_090959774.1

56. Riboflavin kinase, EC 2.7.1.26
   ATP + Riboflavin -> ADP + FMN + H+  (cytosol)
   Genes: WP_090962485.1

57. FMN adenylyltransferase, EC 2.7.7.2
   ATP + FMN + H+ -> FAD + Diphosphate  (cytosol)
   Genes: WP_090962485.1

58. FMN reductase, EC 1.5.1.42
   FMN + H+ + NADH -> Reduced FMN + NAD+  (cytosol)
   Genes: WP_090957947.1 or WP_090959809.1 or WP_090965381.1

59. FMN reductase, EC 1.5.1.39
   FMN + H+ + NADPH -> Reduced FMN + NADP+  (cytosol)
   Genes: WP_090957947.1 or WP_090965381.1

60. 1,4-dihydroxy-2-napthoyl-CoA synthase
   H+ + O-Succinylbenzoyl-CoA -> 1,4-dihydroxy-2-napthoyl-CoA + H2O  (cytosol)

61. 1,4-dihydroxy-2-napthoyl-CoA thioesterase
   1,4-dihydroxy-2-napthoyl-CoA + H2O -> CoA + 1,4-Dihydroxy-2-naphthoate + H+  (cytosol)
   Genes: WP_090958351.1

62. 1,4-dihydroxy-2-naphthoate octaprenyltransferase
   1,4-Dihydroxy-2-naphthoate + All-trans-Octaprenyl diphosphate -> 2-Demethylmenaquinone 8 + CO2 + H+ + Diphosphate  (cytosol)

63. S-adenosylmethione:2-demethylmenaquinone methyltransferase
   2-Demethylmenaquinone 8 + S-Adenosyl-L-methionine -> S-Adenosyl-L-homocysteine + H+ + Menaquinone 8  (cytosol)
   Genes: WP_090963764.1

64. 1-Deoxy-D-xylulose kinase, EC 2.7.1
   ATP + 1-deoxy-D-xylulose -> ADP + 1-deoxy-D-xylulose 5-phosphate + H+  (cytosol)
   Genes: WP_090958098.1 or WP_090958945.1

65. 1-deoxy-D-xylulose reductoisomerase, EC 1.1.1.267
   1-deoxy-D-xylulose 5-phosphate + H+ + NADPH -> 2-C-methyl-D-erythritol 4-phosphate + NADP+  (cytosol)

66. 2-C-methyl-D-erythritol 4-phosphate cytidylyltransferase, EC 2.7.7.60
   2-C-methyl-D-erythritol 4-phosphate + CTP + H+ -> 4-(cytidine 5'-diphospho)-2-C-methyl-D-erythritol + Diphosphate  (cytosol)
   Genes: WP_090964544.1

67. 4-(cytidine 5'-diphospho)-2-C-methyl-D-erythritol kinase, EC 2.7.1.148
   4-(cytidine 5'-diphospho)-2-C-methyl-D-erythritol + ATP -> 2-phospho-4-(cytidine 5'-diphospho)-2-C-methyl-D-erythritol + ADP + H+  (cytosol)
   Genes: WP_090958534.1

68. 2-C-methyl-D-erythritol 2,4-cyclodiphosphate synthase, EC 4.6.1.12
   2-phospho-4-(cytidine 5'-diphospho)-2-C-methyl-D-erythritol -> 2-C-methyl-D-erythritol 2,4-cyclodiphosphate + CMP  (cytosol)
   Genes: WP_090964544.1

69. 2C-methyl-D-erythritol 2,4 cyclodiphosphate dehydratase
   2-C-methyl-D-erythritol 2,4-cyclodiphosphate + NADH -> 1-hydroxy-2-methyl-2-(E)-butenyl 4-diphosphate + H2O + NAD+  (cytosol)
   Genes: WP_090963321.1 or WP_090966613.1

70. 1-hydroxy-2-methyl-2-(E)-butenyl 4-diphosphate reductase (dmpp), EC 1.17.1.2
   H+ + 1-hydroxy-2-methyl-2-(E)-butenyl 4-diphosphate + NADH -> Dimethylallyl diphosphate + H2O + NAD+  (cytosol)
   Genes: WP_090960116.1 or WP_090963270.1

71. Dimethylallyltranstransferase, EC 2.5.1.1
   Dimethylallyl diphosphate + Isopentenyl diphosphate -> Geranyl diphosphate + Diphosphate  (cytosol)
   Genes: WP_090962598.1 or WP_090966602.1

72. Geranyltranstransferase, EC 2.5.1.10
   Geranyl diphosphate + Isopentenyl diphosphate -> Farnesyl diphosphate + Diphosphate  (cytosol)
   Genes: WP_090962593.1 or WP_090962598.1 or WP_090966602.1

73. Octaprenyl pyrophosphate synthase, EC 2.5.1.90
   Farnesyl diphosphate + 5 Isopentenyl diphosphate -> All-trans-Octaprenyl diphosphate + 5 Diphosphate  (cytosol)
   Genes: WP_090958532.1

74. Hydroxybenzoate octaprenyltransferase, EC 2.5.1.39
   4-Hydroxybenzoate + All-trans-Octaprenyl diphosphate -> 3-Octaprenyl-4-hydroxybenzoate + Diphosphate  (cytosol)
   Genes: WP_090963996.1

75. Octaprenyl-hydroxybenzoate decarboxylase, EC 4.1.1.98
   3-Octaprenyl-4-hydroxybenzoate + H+ -> 2-Octaprenylphenol + CO2  (cytosol)

76. 2-Octaprenylphenol hydroxylase
   2-Octaprenylphenol + 0.5 O2 -> 2-Octaprenyl-6-hydroxyphenol  (cytosol)
   Genes: WP_090963763.1

77. Undecaprenyl diphosphate synthase, EC 2.5.1, 2.5.1.31, 2.5.1.
   Farnesyl diphosphate + 8 Isopentenyl diphosphate -> 8 Diphosphate + Undecaprenyl diphosphate  (cytosol)
   Genes: WP_090964489.1

78. Isopentenyl-diphosphate D-isomerase, EC 5.3.3.2
   Isopentenyl diphosphate <-> Dimethylallyl diphosphate  (cytosol)
   Genes: WP_090962599.1

79. 1-hydroxy-2-methyl-2-(E)-butenyl 4-diphosphate reductase (ipdp), EC 1.17.1.2
   H+ + 1-hydroxy-2-methyl-2-(E)-butenyl 4-diphosphate + NADH -> H2O + Isopentenyl diphosphate + NAD+  (cytosol)
   Genes: WP_090960116.1 or WP_090963270.1

80. Erythrose 4-phosphate dehydrogenase, EC 1.2.1.72
   D-Erythrose 4-phosphate + H2O + NAD+ <-> 4-Phospho-D-erythronate + 2 H+ + NADH  (cytosol)
   Genes: WP_090958380.1

81. Erythronate 4-phosphate (4per) dehydrogenase, EC 1.1.1.290
   4-Phospho-D-erythronate + NAD+ <-> H+ + NADH + 2-Oxo-3-hydroxy-4-phosphobutanoate  (cytosol)

82. FAD reductase, EC 1.5.1.45
   FAD + H+ + NADH -> FADH2 + NAD+  (cytosol)
   Genes: WP_090960181.1

83. GDP diphosphokinase, EC 2.7.6.5
   ATP + GDP -> AMP + H+ + Guanosine 3',5'-bis(diphosphate)  (cytosol)
   Genes: WP_090958144.1

84. Guanosine-3',5'-bis(diphosphate) 3'-diphosphatase, EC 3.1.7.2
   H2O + Guanosine 3',5'-bis(diphosphate) -> GDP + Diphosphate  (cytosol)
   Genes: WP_090958144.1 or WP_090964558.1

85. Glutathione hydralase (periplasmic), EC 3.4.19, 3.4.19.13
   Reduced glutathione + H2O -> Cys-Gly + L-Glutamate  (periplasm)
   Genes: WP_090962976.1

86. GTP cyclohydrolase I, EC 3.5.4.16
   GTP + H2O -> 2-Amino-4-hydroxy-6-(erythro-1,2,3-trihydroxypropyl)dihydropteridine triphosphate + Formate + H+  (cytosol)
   Genes: WP_090963642.1 or WP_090965983.1

87. Dihydroneopterin triphosphate pyrophosphatase, EC 3.6.1.67
   2-Amino-4-hydroxy-6-(erythro-1,2,3-trihydroxypropyl)dihydropteridine triphosphate + H2O -> Dihydroneopterin monophosphate + H+ + Diphosphate  (cytosol)
   Genes: WP_090961454.1 or WP_090963588.1 or WP_090965338.1

88. Dihydroneopterin monophosphate dephosphorylase, EC 3.6.1.-
   Dihydroneopterin monophosphate + H2O -> Dihydroneopterin + Phosphate  (cytosol)
   Genes: WP_090961064.1 or WP_090961454.1 or WP_090965338.1

89. Dihydroneopterin aldolase reversible, EC 4.1.2.25
   Dihydroneopterin <-> 6-hydroxymethyl dihydropterin + Glycolaldehyde  (cytosol)
   Genes: WP_090961481.1

90. 6-hydroxymethyl-dihydropterin pyrophosphokinase, EC 2.7.6.3
   6-hydroxymethyl dihydropterin + ATP -> 6-hydroxymethyl-dihydropterin pyrophosphate + AMP + H+  (cytosol)
   Genes: WP_090959680.1

91. GTP cyclohydrolase II (25drapp), EC 3.5.4.25
   GTP + 3 H2O -> 2,5-Diamino-6-(ribosylamino)-4-(3H)-pyrimidinone 5'-phosphate + Formate + 2 H+ + Diphosphate  (cytosol)
   Genes: WP_090963640.1

92. Diaminohydroxyphosphoribosylaminopryrimidine deaminase (25drapp), EC 3.5.4.26
   2,5-Diamino-6-(ribosylamino)-4-(3H)-pyrimidinone 5'-phosphate + H+ + H2O -> 5-Amino-6-(5'-phosphoribosylamino)uracil + Ammonium  (cytosol)
   Genes: WP_090960205.1 or WP_090960813.1

93. 5-amino-6-(5-phosphoribosylamino)uracil reductase, EC 1.1.1.193
   5-Amino-6-(5'-phosphoribosylamino)uracil + H+ + NADPH -> 5-Amino-6-(5'-phosphoribitylamino)uracil + NADP+  (cytosol)
   Genes: WP_090960205.1 or WP_090960813.1

94. Pyrimidine phosphatase, EC 3.1.3.-
   5-Amino-6-(5'-phosphoribitylamino)uracil + H2O -> 4-(1-D-Ribitylamino)-5-aminouracil + Phosphate  (cytosol)

95. GTP diphosphokinase, EC 2.7.6.5
   ATP + GTP -> AMP + Guanosine 3'-diphosphate 5'-triphosphate + H+  (cytosol)
   Genes: WP_090958144.1

96. Guanosine 3'-diphosphate 5'-triphosphate 3'-diphosphatase, EC 3.1.7.2
   Guanosine 3'-diphosphate 5'-triphosphate + H2O -> GTP + Diphosphate  (cytosol)
   Genes: WP_090958144.1 or WP_090964558.1

97. Hydroxyethylthiazole kinase, EC 2.7.1.50
   4-Methyl-5-(2-hydroxyethyl)-thiazole + ATP -> 4-Methyl-5-(2-phosphoethyl)-thiazole + ADP + H+  (cytosol)

98. Thiamine-phosphate diphosphorylase, EC 2.5.1.3
   2-Methyl-4-amino-5-hydroxymethylpyrimidine diphosphate + 4-Methyl-5-(2-phosphoethyl)-thiazole + H+ -> Diphosphate + Thiamin monophosphate  (cytosol)
   Genes: WP_090964189.1

99. Thiamine-phosphate kinase, EC 2.7.4.16
   ATP + Thiamin monophosphate -> ADP + Thiamine diphosphate  (cytosol)

100. Hydroxymethylpyrimidine kinase (ATP), EC 2.7.1.49
   4-Amino-5-hydroxymethyl-2-methylpyrimidine + ATP -> 4-Amino-2-methyl-5-phosphomethylpyrimidine + ADP + H+  (cytosol)
   Genes: WP_090961844.1 or WP_090965160.1

101. Phosphomethylpyrimidine kinase, EC 2.7.4.7
   4-Amino-2-methyl-5-phosphomethylpyrimidine + ATP -> 2-Methyl-4-amino-5-hydroxymethylpyrimidine diphosphate + ADP  (cytosol)
   Genes: WP_090961844.1

102. 2-Methyl-4-amino-5-hydroxymethylpyrimidine diphosphatase
   2-Methyl-4-amino-5-hydroxymethylpyrimidine diphosphate + H2O -> 4-Amino-2-methyl-5-phosphomethylpyrimidine + H+ + Phosphate  (cytosol)
   Genes: WP_090962662.1

103. Lipoyl(octanoyl) transferase
   H+ + Octanoyl-ACP (n-C8:0ACP) -> Acyl carrier protein + Octanoate (protein bound)  (cytosol)
   Genes: WP_090964580.1

104. Lipoate synthase
   [4Fe-4S] iron-sulfur cluster + 2 S-Adenosyl-L-methionine + H+ + NAD+ + Octanoate (protein bound) -> [2Fe-2S] iron-sulfur cluster + 2 5'-Deoxyadenosine + 2 Fe2+ + Lipoate (protein bound) + 2 L-Methionine + NADH  (cytosol)
   Genes: WP_090964539.1

105. Biotin synthase
   [2Fe-2S] iron-sulfur cluster + S-Adenosyl-L-methionine + Dethiobiotin -> [2Fe-1S] desulfurated iron-sulfur cluster + Biotin + 5'-Deoxyadenosine + H+ + L-Methionine  (cytosol)

106. SUF [2Fe-2S] regeneration
   [2Fe-1S] desulfurated iron-sulfur cluster + ATP + H2O + SufBCD scaffold complex + SufSE with bound sulfur -> ADP + 5 H+ + Phosphate + SufBCD with bound [2Fe-2S] cluster + SufSE sulfur acceptor complex  (cytosol)
   Genes: WP_090958262.1 and WP_090959265.1 and WP_090959268.1 and WP_090959270.1 and WP_090959273.1

107. SUF [2Fe-2S] Synthesis II
   ATP + FADH2 + 2 Fe2+ + H2O + SufBCD with bound [2Fe-2S] cluster + 2 SufSE with bound sulfur -> ADP + FAD + 7 H+ + Phosphate + SufBCD with two bound [2Fe-2S] clusters + 2 SufSE sulfur acceptor complex  (cytosol)

108. SUF [4Fe-4S] Reduction
   FADH2 + 2 H+ + SufBCD with two bound [2Fe-2S] clusters -> FAD + SufBCD with bound [4Fe-4S] cluster  (cytosol)
   Genes: WP_090959268.1 and WP_090959270.1 and WP_090959273.1

109. SUF [4Fe-4S] Transfer
   4 H+ + SufBCD with bound [4Fe-4S] cluster -> [4Fe-4S] iron-sulfur cluster + SufBCD scaffold complex  (cytosol)
   Genes: WP_090959268.1 and WP_090959270.1 and WP_090959273.1 and WP_090960025.1

110. SUF Cysteine desulfuration
   L-Cysteine + SufSE sulfur acceptor complex -> L-Alanine + SufSE with bound sulfur  (cytosol)
   Genes: WP_090958262.1 and WP_090959265.1

111. SUF [2Fe-2S] Transfer
   4 H+ + SufBCD with bound [2Fe-2S] cluster -> [2Fe-2S] iron-sulfur cluster + SufBCD scaffold complex  (cytosol)
   Genes: WP_090959268.1 and WP_090959270.1 and WP_090959273.1 and WP_090960025.1

112. 3-methyl-2-oxobutanoate hydroxymethyltransferase, EC 2.1.2.11
   3-Methyl-2-oxobutanoate + H2O + 5,10-Methylenetetrahydrofolate -> 2-Dehydropantoate + 5,6,7,8-Tetrahydrofolate  (cytosol)

113. 2-dehydropantoate 2-reductase, EC 1.1.1.169
   2-Dehydropantoate + H+ + NADPH -> NADP+ + (R)-Pantoate  (cytosol)
   Genes: WP_090962285.1 or WP_090964811.1

114. Pantothenate synthase, EC 6.3.2.1
   Beta-Alanine + ATP + (R)-Pantoate -> AMP + H+ + (R)-Pantothenate + Diphosphate  (cytosol)

115. Pantothenate kinase, EC 2.7.1.33
   ATP + (R)-Pantothenate -> D-4'-Phosphopantothenate + ADP + H+  (cytosol)
   Genes: WP_090965063.1

116. Phosphopantothenate-cysteine ligase, EC 6.3.2.5
   D-4'-Phosphopantothenate + CTP + L-Cysteine -> N-((R)-4-Phosphopantothenoyl)-L-cysteine + CMP + H+ + Diphosphate  (cytosol)
   Genes: WP_090963757.1

117. Phosphopantothenoylcysteine decarboxylase, EC 4.1.1.36
   N-((R)-4-Phosphopantothenoyl)-L-cysteine + H+ -> CO2 + Pantetheine 4'-phosphate  (cytosol)
   Genes: WP_090963757.1

118. Pantetheine-phosphate adenylyltransferase, EC 2.7.7.3
   ATP + H+ + Pantetheine 4'-phosphate -> Dephospho-CoA + Diphosphate  (cytosol)
   Genes: WP_090959223.1

119. Dephospho-CoA kinase, EC 2.7.1.24
   ATP + Dephospho-CoA -> ADP + CoA + H+  (cytosol)
   Genes: WP_090965095.1

120. NAD diphosphatase, EC 3.6.1.9
   H2O + NAD+ -> AMP + 2 H+ + NMN  (cytosol)
   Genes: WP_090958430.1 or WP_090961630.1

121. Nicotinamide-nucleotide adenylyltransferase, EC 2.7.7.18
   ATP + H+ + NMN -> NAD+ + Diphosphate  (cytosol)
   Genes: WP_090961437.1

122. NAD kinase, EC 2.7.1.23
   ATP + NAD+ -> ADP + H+ + NADP+  (cytosol)
   Genes: WP_090965969.1

123. Nicotinamidase, EC 3.5.1.19
   H2O + Nicotinamide -> Nicotinate + Ammonium  (cytosol)
   Genes: WP_090957949.1 or WP_090959740.1 or WP_090961562.1

124. Nicotinic acid mononucleotide pyrophosphorylase, EC 6.3.4.21
   ATP + H2O + Nicotinate + 5-Phospho-alpha-D-ribose 1-diphosphate -> ADP + Nicotinate D-ribonucleotide + Phosphate + Diphosphate  (cytosol)
   Genes: WP_090962982.1

125. Ribosylnicotinamide kinase, EC 2.7.1.22
   ATP + N Ribosylnicotinamide C11H15N2O5 -> ADP + H+ + NMN  (cytosol)
   Genes: WP_090960628.1